Organism: Wenxinia saemankumensis. Proteins placed by automatic annotation (unreviewed entries).

Sub-pathway: 5-aminolevulinate from glycine
Step 1 of 1: 5-aminolevulinate synthase (EC 2.3.1.37). Genes: SAMN05444417_2841 (A0A1M6GPC9)
  succinyl-CoA + glycine + H(+) = 5-aminolevulinate + CO2 + CoA [RHEA:12921]

Sub-pathway: coproporphyrinogen-III from 5-aminolevulinate
Step 1 of 4: porphobilinogen synthase (EC 4.2.1.24). Genes: SAMN05444417_0213 (A0A1M6A492)
  2 5-aminolevulinate = porphobilinogen + 2 H2O + H(+) [RHEA:24064]
Step 2 of 4: hydroxymethylbilane synthase (EC 2.5.1.61). Genes: hemC (SAMN05444417_1629, A0A1M6DW46)
  4 porphobilinogen + H2O = hydroxymethylbilane + 4 NH4(+) [RHEA:13185]
Step 4 of 4: uroporphyrinogen decarboxylase (EC 4.1.1.37). Genes: hemE (SAMN05444417_1631, A0A1M6DVU3)
  uroporphyrinogen III + 4 H(+) = coproporphyrinogen III + 4 CO2 [RHEA:19865]

Sub-pathway: protoporphyrinogen-IX from coproporphyrinogen-III (AdoMet route)
Step 1 of 1: coproporphyrinogen dehydrogenase (EC 1.3.98.3). Genes: SAMN05444417_1323 (A0A1M6CRB5)
  coproporphyrinogen III + 2 S-adenosyl-L-methionine = protoporphyrinogen IX + 2 5'-deoxyadenosine + 2 L-methionine + 2 CO2 [RHEA:15425]

Sub-pathway: protoporphyrin-IX from protoporphyrinogen-IX
Step 1 of 1. Genes: SAMN05444417_0726 (A0A1M6B160), SAMN05444417_2634 (A0A1M6G1Z1)
  protoporphyrinogen IX + 3 A = protoporphyrin IX + 3 AH2 [RHEA:62000]

Pathway: protoporphyrin-IX biosynthesis (porphyrin-containing compound metabolism) in Wenxinia saemankumensis.
